Organism: Profundibacter amoris BAR1, genome GCF_003544895.1 (Alphaproteobacteria); 5 of 9 orthologous groups of one pathway present.

- FolE2, GTP cyclohydrolase II (COG1469; EC 3.5.4.16): BAR1_RS13655 (WP_194295008.1, 371 aa)
  GTP + H2O = 7,8-dihydroneopterin 3'-triphosphate + formate + H(+)
- FolB, Dihydroneopterin aldolase (COG1539; EC 4.1.2.25): BAR1_RS13545 (WP_118943512.1, 296 aa)
  7,8-dihydroneopterin = 6-hydroxymethyl-7,8-dihydropterin + glycolaldehyde
- FolK, 7,8-dihydro-6-hydroxymethylpterin-pyrophosphokinase (COG0801; EC 2.7.6.3): BAR1_RS16320 (WP_228408594.1, 197 aa)
  6-hydroxymethyl-7,8-dihydropterin + ATP = (7,8-dihydropterin-6-yl)methyl diphosphate + AMP + H(+)
- FolP, Dihydropteroate synthase (COG0294; EC 2.5.1.15): BAR1_RS13550 (WP_118943513.1, 336 aa)
  (7,8-dihydropterin-6-yl)methyl diphosphate + 4-aminobenzoate = 7,8-dihydropteroate + diphosphate
- FolC, Folylpolyglutamate synthase/Dihydrofolate synthase (COG0285; EC 6.3.2.12;EC 6.3.2.17): BAR1_RS16645 (WP_228408602.1, 424 aa)
  7,8-dihydropteroate + L-glutamate + ATP = 7,8-dihydrofolate + ADP + phosphate + H(+); (6S)-5,6,7,8-tetrahydrofolyl-(gamma-L-Glu)(n) + L-glutamate + ATP = (6S)-5,6,7,8-tetrahydrofolyl-(gamma-L-Glu)(n+1) + ADP + phosphate + H(+)
Not found in this genome: FolE (COG0302), NIF3 (COG0327), PhoA (COG1785), FolA (COG0262)

Pathway or system: Folate biosynthesis.
